# Flagellar assembly - Robiginitalea biformata
KEGG pathway rbi02040
Organism: Robiginitalea biformata (Prokaryotes > Bacteria > Bacteroidota > Robiginitalea)
Derived from the reference map by orthology, which does not show that the pathway is active here.
Class: Cellular Processes > Cell motility

[Genes]
* RB2501_14509: putative flagellar motor protein MotB [K02557]
* RB2501_02735: putative sigma factor A [K03086]
* RB2501_15004: putative sigma factor A [K03086]
* RB2501_03850: RNA polymerase sigma-54 [K03092]
